One subsystem of EMBL GEMs Hyphomicrobium facile DSM 1565, a genome-scale metabolic model of Hyphomicrobium facile DSM 1565: 3 reactions and 5 genes.
The model file names no subsystems; reactions are grouped by the subsystem or pathway that their identifiers have in BiGG, VMH, KEGG or MetaCyc, so a group may be only a fragment of its pathway.

- Crotonoyl-CoA + H+ + NADH -> Butanoyl-CoA + NAD+ in the cytosol. Acyl-CoA dehydrogenase (butanoyl-CoA) (EC 1.3.99.2), encoded by WP_092862696.1 or WP_092868362.1.
- H+ + Trans-Hex-2-enoyl-CoA + NADH -> Hexanoyl-CoA (n-C6:0CoA) + NAD+ in the cytosol. Acyl-CoA dehydrogenase (hexanoyl-CoA) (EC 1.3.1.44), encoded by WP_092862696.1 or WP_092869724.1.
- ATP + CoA + Tetradecanoate (n-C14:0) -> AMP + Diphosphate + Tetradecanoyl-CoA (n-C14:0CoA) in the cytosol. Fatty acid  CoA ligase  tetradecanoate, encoded by WP_092869203.1 or WP_092869619.1.

Genes: WP_092862696.1, WP_092868362.1, WP_092869724.1, WP_092869203.1, WP_092869619.1

Subsystem: Fatty Acid Degradation